DNA replication in Paragonimus westermani

Class: Genetic information processing. Proteins placed by automatic annotation (unreviewed entries).

Member: ribonucleoside-diphosphate reductase (EC 1.17.4.1). Genes: DEA37_0003218 (A0A5J4NZY7)
  a 2'-deoxyribonucleoside 5'-diphosphate + [thioredoxin]-disulfide + H2O = a ribonucleoside 5'-diphosphate + [thioredoxin]-dithiol [RHEA:23252]
